Organism: Gossypium hirsutum
Source: MapMan bin assignment (PLAZA 5.0)

Genes assigned to this bin (5):
Gohir.1Z049369, Gohir.A02G112400, Gohir.A13G206900, Gohir.D03G071300, Gohir.D13G211500

MapMan bin: Cellular respiration > oxidative phosphorylation > cytochrome c reductase complex > component QCR7
Identifier: 2.4.3.6
Parent bin: Cellular respiration > oxidative phosphorylation > cytochrome c reductase complex
